Organism: Xenopus tropicalis

Ligands in cell-cell communication lists:
1. prok2: listed by ConnectomeDB2025; inferred from the human pair; PMID 11886876, 12054613, 15772293, 12024206

Receptor: prokr2